Organism: Populus alba x Populus glandulosa

Ligands in cell-cell communication lists:
1. Pag.B12G001249.1.v3.1: listed by PlantPhoneDB; from orthologs

Receptor: Pag.B04G000056.5.v3.1